Ubiquinone biosynthesis in Shewanella insulae

Class: Cofactor biosynthesis. Proteins placed by automatic annotation (unreviewed entries).

Member: chorismate lyase (EC 4.1.3.40). Genes: ubiC (GNT65_16465, A0A6L7I126)
  chorismate = 4-hydroxybenzoate + pyruvate [RHEA:16505]
Member: 4-hydroxybenzoate polyprenyltransferase (EC 2.5.1.39). Genes: ubiA (GNT65_04120, A0A6L7HXH5)
  all-trans-octaprenyl diphosphate + 4-hydroxybenzoate = 4-hydroxy-3-(all-trans-octaprenyl)benzoate + diphosphate [RHEA:27782]
Member: 2-methoxy-6-polyprenyl-1,4-benzoquinol methylase (EC 2.1.1.201); demethylmenaquinone methyltransferase (EC 2.1.1.163). Genes: ubiE (GNT65_04070, A0A6L7HXG6)
  a 2-methoxy-6-(all-trans-polyprenyl)benzene-1,4-diol + S-adenosyl-L-methionine = a 5-methoxy-2-methyl-3-(all-trans-polyprenyl)benzene-1,4-diol + S-adenosyl-L-homocysteine + H(+) [RHEA:28286]
  a 2-demethylmenaquinol + S-adenosyl-L-methionine = a menaquinol + S-adenosyl-L-homocysteine + H(+) [RHEA:42640]
Member: 4-hydroxy-3-polyprenylbenzoate decarboxylase (EC 4.1.1.98). Genes: ubiD (GNT65_11590, A0A6L7HYH5)
  a 4-hydroxy-3-(all-trans-polyprenyl)benzoate + H(+) = a 2-(all-trans-polyprenyl)phenol + CO2 [RHEA:41680]
Member: 3-demethylubiquinol 3-O-methyltransferase (EC 2.1.1.64); 2-polyprenyl-6-hydroxyphenol methylase (EC 2.1.1.222). Genes: ubiG (GNT65_01355, A0A6L7HT66), ubiG (GNT65_09360, A0A6L7HX23)
  a 3-demethylubiquinol + S-adenosyl-L-methionine = a ubiquinol + S-adenosyl-L-homocysteine + H(+) [RHEA:44380]
  a 3-(all-trans-polyprenyl)benzene-1,2-diol + S-adenosyl-L-methionine = a 2-methoxy-6-(all-trans-polyprenyl)phenol + S-adenosyl-L-homocysteine + H(+) [RHEA:31411]
Other members. Genes: ubiJ (GNT65_04075, A0A6L7HU83), ubiB (GNT65_04080, A0A6L7HV12), ubiT (GNT65_08535, A0A6L7HWM4), ubiU (GNT65_08530, A0A6L7HWV0), ubiV (GNT65_08525, A0A6L7HYE0), GNT65_14540 (A0A6L7HZZ9), ubiH (GNT65_14535, A0A6L7I040), GNT65_16245 (A0A6L7I1T8), ubiK (GNT65_17645, A0A6L7I527)
